Purine biosynthesis in Candidatus Competibacteraceae bacterium

Genome GCA_016699715.1 (Gammaproteobacteria); 16 of 20 orthologous groups present.

- PurF, Glutamine phosphoribosylpyrophosphate amidotransferase (COG0034; EC 2.4.2.14): IPM89_11735 (QQS53541.1, 506 aa)
  5-phospho-beta-D-ribosylamine + L-glutamate + diphosphate = 5-phospho-alpha-D-ribose 1-diphosphate + L-glutamine + H2O
- PurD, Phosphoribosylamine-glycine ligase (COG0151; EC 6.3.4.13): IPM89_09235 (QQS53109.1, 432 aa)
  5-phospho-beta-D-ribosylamine + glycine + ATP = N(1)-(5-phospho-beta-D-ribosyl)glycinamide + ADP + phosphate + H(+)
- PurN, Folate-dependent phosphoribosylglycinamide formyltransferase (COG0299; EC 2.1.2.2): IPM89_10355 (QQS53306.1, 222 aa)
  N(1)-(5-phospho-beta-D-ribosyl)glycinamide + (6R)-10-formyltetrahydrofolate = N(2)-formyl-N(1)-(5-phospho-beta-D-ribosyl)glycinamide + (6S)-5,6,7,8-tetrahydrofolate + H(+)
- PurU, Formyltetrahydrofolate hydrolase (COG0788; EC 3.5.1.10): IPM89_11780 (QQS53549.1, 283 aa)
  (6R)-10-formyltetrahydrofolate + H2O = (6S)-5,6,7,8-tetrahydrofolate + formate + H(+)
- PurL1, Phosphoribosylformylglycinamidine (FGAM) synthase, synthetase domain (COG0046; EC 6.3.5.3): IPM89_01100 (QQS54501.1, 1294 aa)
  N(2)-formyl-N(1)-(5-phospho-beta-D-ribosyl)glycinamide + L-glutamine + ATP + H2O = 2-formamido-N(1)-(5-O-phospho-beta-D-ribosyl)acetamidine + L-glutamate + ADP + phosphate + H(+)
- PurL2, Phosphoribosylformylglycinamidine (FGAM) synthase, glutamine amidotransferase domain (COG0047; EC 6.3.5.3): IPM89_01100 (QQS54501.1, 1294 aa)
  N(2)-formyl-N(1)-(5-phospho-beta-D-ribosyl)glycinamide + L-glutamine + ATP + H2O = 2-formamido-N(1)-(5-O-phospho-beta-D-ribosyl)acetamidine + L-glutamate + ADP + phosphate + H(+)
- PurM, Phosphoribosylaminoimidazole (AIR) synthetase (COG0150; EC 6.3.3.1): IPM89_10360 (QQS53307.1, 364 aa)
  2-formamido-N(1)-(5-O-phospho-beta-D-ribosyl)acetamidine + ATP = 5-amino-1-(5-phospho-beta-D-ribosyl)imidazole + ADP + phosphate + H(+)
- PurK, Phosphoribosylaminoimidazole carboxylase (NCAIR synthetase) (COG0026; EC 6.3.4.18): IPM89_12875 (QQS53737.1, 370 aa)
  5-amino-1-(5-phospho-beta-D-ribosyl)imidazole + hydrogencarbonate + ATP = 5-carboxyamino-1-(5-phospho-D-ribosyl)imidazole + ADP + phosphate + 2 H(+)
- PurE, Phosphoribosylcarboxyaminoimidazole (NCAIR) mutase (COG0041; EC 5.4.99.18): IPM89_12870 (QQS53736.1, 165 aa)
  5-carboxyamino-1-(5-phospho-D-ribosyl)imidazole + H(+) = 5-amino-1-(5-phospho-D-ribosyl)imidazole-4-carboxylate
- PurC, Phosphoribosylaminoimidazole-succinocarboxamide (SAICAR) synthase (COG0152; EC 6.3.2.6): IPM89_11605 (QQS55894.1, 298 aa)
  5-amino-1-(5-phospho-D-ribosyl)imidazole-4-carboxylate + L-aspartate + ATP = (2S)-2-[5-amino-1-(5-phospho-beta-D-ribosyl)imidazole-4-carboxamido]succinate + ADP + phosphate + 2 H(+)
- PurB, Adenylosuccinate lyase (COG0015; EC 4.3.2.2): IPM89_01380 (QQS54545.1, 456 aa)
  (1) N(6)-(1,2-dicarboxyethyl)-AMP = fumarate + AMP. (2) (2S)-2-[5-amino-1-(5-phospho-beta-D-ribosyl)imidazole-4-carboxamido]succinate = 5-amino-1-(5-phospho-beta-D-ribosyl)imidazole-4-carboxamide + fumarate
- PurH, Phosphoribosylaminoimidazolecarboxamide formyltransferase (AICAR transformylase) (COG0138; EC 2.1.2.3): IPM89_09240 (QQS53110.1, 526 aa)
  (6R)-10-formyltetrahydrofolate + 5-amino-1-(5-phospho-beta-D-ribosyl)imidazole-4-carboxamide = 5-formamido-1-(5-phospho-D-ribosyl)imidazole-4-carboxamide + (6S)-5,6,7,8-tetrahydrofolate
- PurA, Adenylosuccinate synthase (COG0104; EC 6.3.4.4): IPM89_05910 (QQS55337.1, 431 aa)
  IMP + L-aspartate + GTP = N(6)-(1,2-dicarboxyethyl)-AMP + GDP + phosphate + 2 H(+)
- GuaB, IMP dehydrogenase/GMP reductase (COG0516; EC 1.1.1.205): IPM89_05665 (QQS55294.1, 351 aa), IPM89_06235 (QQS55397.1, 487 aa)
  IMP + NAD(+) + H2O = XMP + NADH + H(+)
- GuaA1, GMP synthase, glutamine amidotransferase domain (COG0518; EC 6.3.5.2): IPM89_04430 (QQS55788.1, 227 aa), IPM89_06230 (QQS55396.1, 526 aa), IPM89_14460 (QQS54017.1, 234 aa)
  XMP + L-glutamine + ATP + H2O = GMP + L-glutamate + AMP + diphosphate + 2 H(+)
- GuaA2, GMP synthase, PP-ATPase domain/subunit (COG0519; EC 6.3.5.2): IPM89_06230 (QQS55396.1, 526 aa)
  XMP + L-glutamine + ATP + H2O = GMP + L-glutamate + AMP + diphosphate + 2 H(+)
Not found in this genome: PurT (COG0027), PurS (COG1828), PurP (COG1759), PurO (COG3363)
